Organism: Dermabacter vaginalis AD1-86, genome GCF_001678905.1 (Actinomycetota); 9 of 12 orthologous groups of one pathway present.

- MenF, Isochorismate synthase (COG1169; EC 5.4.4.2): DAD186_RS02345 (WP_236886275.1, 461 aa)
- MenD, 2-succinyl-5-enolpyruvyl-6-hydroxy-3-cyclohexene-1-carboxylate synthase (COG1165; EC 2.2.1.9): DAD186_RS02335 (WP_065247353.1, 554 aa)
- MenH, 2-succinyl-6-hydroxy-2,4-cyclohexadiene-1-carboxylate synthase (COG0596; EC 4.2.99.20): DAD186_RS01550 (WP_065247220.1, 445 aa), DAD186_RS04745 (WP_065247716.1, 887 aa)
- MenE/FadK, O-succinylbenzoic acid-CoA ligase (COG0318; EC 6.2.1.26): DAD186_RS02315 (WP_065247350.1, 509 aa), DAD186_RS04035 (WP_065247603.1, 469 aa), DAD186_RS04745 (WP_065247716.1, 887 aa)
- MenB, 1,4-dihydroxy-2-naphthoyl-CoA synthase (COG0447; EC 4.1.3.36): DAD186_RS02320 (WP_065248682.1, 326 aa)
- FadM, 1,4-dihydroxy-2-naphthoyl-CoA hydrolase (COG0824; EC 3.1.2.28): DAD186_RS03645 (WP_065247544.1, 159 aa)
- MenA, 1,4-dihydroxy-2-naphthoate polyprenyltransferase (COG1575; EC 2.5.1.74): DAD186_RS02310 (WP_065247349.1, 299 aa)
- Add, 6-amino-6-deoxyfutalosine deaminase (COG1816; EC 3.5.4.40): DAD186_RS02400 (WP_065247365.1, 348 aa), DAD186_RS09910 (WP_065248533.1, 336 aa)
- MtnN, Futalosine hydrolase (COG0775; EC 3.2.2.26): DAD186_RS09815 (WP_065248518.1, 261 aa)
Not found in this genome: MenC (COG1441), MqnA (COG1427), MqnD (COG2107)

Pathway or system: Menaquinone biosynthesis.
